Exchange/demand reaction in Variovorax paradoxus H108
Subsystem of AGORA2 Variovorax paradoxus H108, a genome-scale metabolic model of Variovorax paradoxus H108, version 2.01. It holds 153 reactions and 115 genes.

1. Demand for ATP, Cytosolic (DM_atp_c_)
   ATP + Water -> ADP + proton + hydrogenphosphate  (cytosol)

2. DNA replication (dreplication)
   -> DNA replication  (cytosol)
   Genes: APR47_RS39340 and unknown gene and APR47_RS33635 and (APR47_RS33645 or APR47_RS25160) and unknown gene and (APR47_RS40775 or APR47_RS40785 or APR47_RS08205) and APR47_RS07695 and APR47_RS34130 and APR47_RS08195 and APR47_RS17160 and (APR47_RS19410 or APR47_RS42030 or APR47_RS13990) and unknown genes and APR47_RS39140 and APR47_RS25205 and APR47_RS29735 and APR47_RS25530 and APR47_RS29750 and APR47_RS02165 and unknown gene and APR47_RS05160 and APR47_RS08200 and APR47_RS35490

3. Protein biosynthesis (pbiosynthesis)
   -> Protein biosynthesis  (cytosol)
   Genes: APR47_RS30705 and APR47_RS10295 and APR47_RS45135 and APR47_RS10275 and APR47_RS39990 and APR47_RS20415 and APR47_RS11455 and (APR47_RS45245 or APR47_RS22155) and APR47_RS21235 and APR47_RS16220 and APR47_RS10285 and APR47_RS40190 and APR47_RS31120 and APR47_RS33920 and APR47_RS15650 and (APR47_RS12915 or APR47_RS08975 or APR47_RS12265) and APR47_RS16225 and APR47_RS10345 and APR47_RS10290 and (APR47_RS33340 or APR47_RS24090) and APR47_RS16250 and APR47_RS10330 and APR47_RS10320 and APR47_RS23525 and APR47_RS16255 and APR47_RS32690 and APR47_RS15060 and APR47_RS10305 and APR47_RS27860 and APR47_RS24550 and APR47_RS16200 and APR47_RS12920 and unknown gene and APR47_RS27845 and APR47_RS18570 and APR47_RS35215 and APR47_RS10325 and APR47_RS25240 and APR47_RS33325 and APR47_RS10310 and APR47_RS41820 and APR47_RS18595 and (APR47_RS35205 or APR47_RS15550) and APR47_RS18130 and APR47_RS10335 and APR47_RS11570 and APR47_RS10340 and APR47_RS08720 and APR47_RS37565 and APR47_RS16235 and APR47_RS11680 and APR47_RS18600 and APR47_RS08860 and APR47_RS15240 and APR47_RS41745 and APR47_RS16245 and APR47_RS12910 and APR47_RS45805 and APR47_RS16215 and APR47_RS35475 and APR47_RS39330 and APR47_RS35480 and APR47_RS16230 and APR47_RS16240 and APR47_RS15245 and APR47_RS16260 and APR47_RS35470 and APR47_RS35210 and APR47_RS10350 and unknown gene and APR47_RS32685 and (APR47_RS10230 or APR47_RS10315) and APR47_RS41740 and APR47_RS11460 and APR47_RS32675 and APR47_RS35830 and APR47_RS31130

4. RNA transcription (rtranscription)
   -> RNA transcription  (cytosol)
   Genes: APR47_RS08210 and unknown gene and APR47_RS41580 and APR47_RS35200 and APR47_RS05155 and APR47_RS24360 and APR47_RS31365 and unknown gene and APR47_RS16815 and APR47_RS10280 and APR47_RS27850 and APR47_RS08785 and APR47_RS35195

Boundary reactions, cytosol, leaves the system: 4-Hydroxy-benzyl alcohol; 5-deoxyribose; 5-Methylthio-D-ribose; Biotin.

Boundary reactions, extracellular space, both ways: meso-2,6-Diaminoheptanedioate; 2-Hydroxyphenylacetate; (3,4-dihydroxyphenyl)acetate; 3-Hydroxyphenylacetate; L-cysteate(1-); Acetate; Acetoacetate; Acetaldehyde; N-acetyl-D-glucosamine; Adenine; Adenosylcobalamin; 2-Oxoglutarate; L-alanine; L-alanyl-L-aspartate; L-alanyl-L-glutamine; L-alanyl-L-glutamate; L-alanylglycine; L-alanyl-L-histidine; L-alanyl-L-leucine; L-alanyl-L-threonine; L-arabinose; Arbutin; arsenite; arsenate; L-aspartate; Biotin; Butyrate; butanesulfonate; benzoate; Benzamide; calcium(2+); Cob(I)alamin; Cob(II)alamin; Cadmium; L-cysteinylglycine; Citrate; Chloride; Carbon dioxide; Co2+; Cu2+; Cyanate; L-cysteine; 2,3-dihydroxicinnamic acid; 3-(2,3-Dihydroxyphenyl)propanoate; 2-deoxy-D-ribose; Ethanolamine; ethanesulfonate; Ethanol; Fe2+; Fe3+; D-Fructose; Fumarate; D-Galactose; D-Galactonate; galactitol; D-Glucosamine; glycolaldehyde; D-glucose; D-gluconate; L-glutamine; L-glutamate; Glycyl-L-asparagine; Glycyl-L-aspartate; glycine betaine; Glycerol; Glycerol 3-phosphate; Gly-Cys; Glycyl-L-glutamine; Glycyl-L-glutamate; Glycylleucine; Glycyl-L-methionine; Glycylphenylalanine; Glycylproline; Glycyl-L-tyrosine; proton; Water; Hydrogen sulfide; hexanesulfonate; Hg2+; L-histidine; Hypoxanthine; L-isoleucine; Indole; Isethionic acid; potassium; D-lactate; L-lactate; L-leucine; L-lysine; L-malate; Maltose; Maltohexaose; maltotriose; D-Mannose; methanol; D-Methionine; L-methionine; L-methionyl-L-alanine; L-methionine-R-sulfoxide; L-Methionine Sulfoxide; magnesium; Mn2+; D-Mannitol; 3-(n-Morpholino)Propanesulfonic Acid; Menaquinone 7; methanesulfonate; Sodium; Ammonium; NMN; Nitrite; Nitrate; O2; octadecanoate (n-C18:0); Ornithine; oxalate(2-); Lead; L-phenylalanine; Protoheme; keto-phenylpyruvate; hydrogenphosphate; Diphosphate; L-proline; Putrescine; Pyruvate; D-ribose; Salicin; D-glucitol; L-serine; sulfate; Spermidine; Succinate; Sucrose; sulfoacetate; Taurine; Thiamin; Trehalose; thiosulfate(2-); tetradecanoate (n-C14:0); uracil; L-valine; Xanthine; aldehydo-D-xylose; Zinc.

Boundary reactions, cytosol, both ways: Produced biomass; Peptidoglycan polymer (n-1 subunits).